D-ribose degradation in Amycolatopsis jiangsuensis

Class: Carbohydrate metabolism. Proteins placed by automatic annotation (unreviewed entries).

Sub-pathway: D-ribose 5-phosphate from beta-D-ribopyranose
Step 2 of 2: ribokinase (EC 2.7.1.15). Genes: rbsK (BJY18_004764, A0A840J0L6), rbsK (BJY18_006712, A0A840J774)
  D-ribose + ATP = D-ribose 5-phosphate + ADP + H(+) [RHEA:13697]
